A KEGG organism pathway
Organism: Mariluticola halotolerans (Prokaryotes > Bacteria > Alphaproteobacteria > Mariluticola)
Projected from a reference pathway through KEGG orthologs, so not all of it need apply to this organism.

[Reaction sequence 1 (genes listed for only part of it)]
Step 1: Pyruvate => (R)-2-Methylmalate. Reaction R07399. No gene is listed for this step.
Step 2: (R)-2-Methylmalate <=> 2-Methylmaleate. (R)-2-Methylmalate <=> 2-Methylmaleate + H2O (R03896, EC 4.2.1.35). Catalysed by 3-isopropylmalate/(R)-2-methylmalate dehydratase large subunit: leuC (L1P08_11700), L1P08_14650; 3-isopropylmalate/(R)-2-methylmalate dehydratase small subunit: leuD (L1P08_11725), L1P08_14595.
Step 3: 2-Methylmaleate <=> D-erythro-3-Methylmalate. 2-Methylmaleate + H2O <=> D-erythro-3-Methylmalate (R03898, EC 4.2.1.35). Catalysed by 3-isopropylmalate/(R)-2-methylmalate dehydratase large subunit: leuC, L1P08_14650; 3-isopropylmalate/(R)-2-methylmalate dehydratase small subunit: leuD, L1P08_14595.
Step 4: D-erythro-3-Methylmalate <=> 2-Oxobutanoate. 2-Oxobutanoate + CO2 + NADH + H+ <=> D-erythro-3-Methylmalate + NAD+ (R00994, EC 1.1.1.85). Catalysed by 3-isopropylmalate dehydrogenase: leuB (L1P08_11735).

[Further reactions]
* Pyruvate => Parapyruvate. Parapyruvate <=> 2 Pyruvate (R00008, EC 4.1.3.17). Catalysed by 4-hydroxy-4-methyl-2-oxoglutarate aldolase: L1P08_13505.
* Pyruvate => (S)-2-Acetolactate. (S)-2-Acetolactate + CO2 <=> 2 Pyruvate (R00226, EC 2.2.1.6). Catalysed by acetolactate synthase I/II/III large subunit: L1P08_05900, L1P08_15070; acetolactate synthase I/III small subunit: ilvN (L1P08_05895).
* Itaconate <=> Itaconyl-CoA. ATP + Itaconate + CoA <=> ADP + Orthophosphate + Itaconyl-CoA (R02404, EC 6.2.1.5). Catalysed by succinyl-CoA synthetase alpha subunit: sucD (L1P08_11845); succinyl-CoA synthetase beta subunit: sucC (L1P08_11840).

The pathway described above: C5-Branched dibasic acid metabolism - Mariluticola halotolerans
KEGG pathway mhar00660
Class: Metabolism > Carbohydrate metabolism
